# ENSOARG00020028977
Organism: Ovis aries

Receptors in cell-cell communication lists:
IFNAR1 (Interferon alpha/beta receptor 1): listed by ConnectomeDB2025; inferred from the human pair; PMID 17174979, 1834641, 23872679
IFNAR2 (Interferon alpha/beta receptor 2): listed by ConnectomeDB2025; inferred from the human pair; PMID 10395669, 17174979, 23872679, 30733680